A KEGG organism pathway
Organism: Proteus mirabilis BB2000 (Prokaryotes > Bacteria > Enterobacteria > Proteus)
Genes are placed on KEGG's reference pathway by orthology. The organism may not use every step.

Reactions
- Benzoyl phosphate => Benzoate. Benzoyl phosphate + H2O <=> Benzoate + Orthophosphate (R01421, EC 3.6.1.7). Catalysed by acylphosphatase: BB2000_0860.
- Phenol => 4-Hydroxybenzoate. 4-Hydroxybenzoate <=> Phenol + CO2 (R01238, EC 4.1.1.61). Catalysed by flavin prenyltransferase: ubiX (BB2000_1889).

The pathway described above: Aminobenzoate degradation - Proteus mirabilis BB2000
KEGG pathway pmib00627
Class: Metabolism > Xenobiotics biodegradation and metabolism
